A KEGG organism pathway
Organism: Candidatus Marifrigoribacter sp. Uisw_064 (Prokaryotes > Bacteria > Bacteroidota > Marifrigoribacter)
Derived from the reference map by orthology, which does not show that the pathway is active here.
Only part of this genome's gene assignments is listed here.

## Reactions
Itaconate <=> Itaconyl-CoA. ATP + Itaconate + CoA <=> ADP + Orthophosphate + Itaconyl-CoA (R02404, EC 6.2.1.5). Catalysed by succinyl-CoA synthetase alpha subunit: sucD (ABXT64_12005); succinyl-CoA synthetase beta subunit: sucC (ABXT64_09495).

Name of this pathway: C5-Branched dibasic acid metabolism - Candidatus Marifrigoribacter sp. Uisw_064
KEGG pathway maui00660
Class: Metabolism > Carbohydrate metabolism
